AMP biosynthesis via salvage pathway in Candidatus Nitrospira nitrificans

Class: Purine metabolism. Proteins placed by automatic annotation (unreviewed entries).

Sub-pathway: AMP from ADP
Step 1 of 1: adenylate kinase (EC 2.7.4.3). Genes: adk (COMA2_100037, A0A0S4L3Q4)
  AMP + ATP = 2 ADP [RHEA:12973]

Sub-pathway: AMP from adenine
Step 1 of 1: adenine phosphoribosyltransferase (EC 2.4.2.7). Genes: apt (COMA2_130062, A0A0S4L9Y1)
  AMP + diphosphate = 5-phospho-alpha-D-ribose 1-diphosphate + adenine [RHEA:16609]
